Endometrial cancer - Macaca nemestrina (pig-tailed macaque)
KEGG pathway mni05213
Organism: Macaca nemestrina (pig-tailed macaque) (Eukaryotes > Animals > Mammals > Primates)
Genes are placed on KEGG's reference pathway by orthology. The organism may not use every step.
Class: Human Diseases > Cancer: specific types

[Interactions and regulation (reference wiring, genes placed by orthology)]
* PTEN has lost its interaction with Phosphatidylinositol-3,4,5-trisphosphate.
* EGF activates EGFR.
* EGFR activates PIK3CB group (PIK3CB, PIK3CD, PIK3CA, PIK3R1, PIK3R2, PIK3R3) and GRB2.
* GRB2 activates SOS1/SOS2.
* SOS1/SOS2 activates HRAS/KRAS/NRAS.
* HRAS/KRAS/NRAS activates BRAF/RAF1/ARAF.
* BRAF/RAF1/ARAF activates MAP2K1/MAP2K2 by phosphorylation.
* MAP2K1/MAP2K2 activates MAPK1/MAPK3 by phosphorylation.
* MAPK1/MAPK3 activates ELK1 by phosphorylation.
* PIK3CB group is linked to PDPK1 and ILK via Phosphatidylinositol-3,4,5-trisphosphate.
* ILK activates AKT3/AKT1/AKT2 by phosphorylation.
* AKT3/AKT1/AKT2 inhibits CASP9, BAD and FOXO3 by phosphorylation.
* PDPK1 activates AKT3/AKT1/AKT2 by phosphorylation.
* KRAS activates BRAF/RAF1/ARAF.
* The complex of AXIN1/AXIN2 + GSK3B + APC2/APC has lost its interaction with CTNNB1.
* CTNNB1 activates TCF7 group (TCF7, TCF7L1, TCF7L2, LEF1).
* TCF7 group induces expression of MYC and CCND1.
* TP53 has lost its interaction with CDKN1A, GADD45B/GADD45A/GADD45G, BAX, BAK1, DDB2 and POLK.

[Genes]
* PIK3CB (105469947): phosphatidylinositol 4,5-bisphosphate 3-kinase catalytic subunit beta isoform isoform X1 [K00922; EC 2.7.1.153]
* PIK3CD (105478978): phosphatidylinositol 4,5-bisphosphate 3-kinase catalytic subunit delta isoform isoform X1 [K00922; EC 2.7.1.153]
* PIK3CA (105489973): phosphatidylinositol 4,5-bisphosphate 3-kinase catalytic subunit alpha isoform [K00922; EC 2.7.1.153]
* PTEN (105480917): phosphatidylinositol 3,4,5-trisphosphate 3-phosphatase and dual-specificity protein phosphatase PTEN isoform X1 [K01110; EC 3.1.3.16, 3.1.3.48, 3.1.3.67]
* APC2 (105486099): adenomatous polyposis coli protein 2 isoform X1 [K02085]
* APC (105499964): adenomatous polyposis coli protein isoform X1 [K02085]
* CTNNB1 (105480261): catenin beta-1 isoform X1 [K02105]
* AXIN1 (105485918): axin 1 [K02157]
* BAD (105469512): bcl2-associated agonist of cell death [K02158]
* BAX (105478665): apoptosis regulator BAX isoform X1 [K02159]
* TCF7 (105467144): transcription factor 7 [K02620]
* PIK3R1 (105475205): phosphatidylinositol 3-kinase regulatory subunit alpha isoform X1 [K02649]
* PIK3R2 (105488082): LOW QUALITY PROTEIN: phosphatidylinositol 3-kinase regulatory subunit beta [K02649]
* PIK3R3 (105494953): LOW QUALITY PROTEIN: phosphatidylinositol 3-kinase regulatory subunit gamma [K02649]
* HRAS (105494134): GTPase HRas isoform X1 [K02833]
* GSK3B (105470323): glycogen synthase kinase-3 beta isoform X1 [K03083; EC 2.7.11.26]
* SOS1 (105465416): son of sevenless homolog 1 [K03099]
* SOS2 (105481847): LOW QUALITY PROTEIN: son of sevenless homolog 2 [K03099]
* POLK (105475129): DNA polymerase kappa isoform X1 [K03511; EC 2.7.7.7]
* EGF (105486254): pro-epidermal growth factor isoform X1 [K04357]
* EGFR (105493061): epidermal growth factor receptor isoform X1 [K04361; EC 2.7.10.1]
* GRB2 (105469160): growth factor receptor-bound protein 2 [K04364]
* BRAF (105471274): serine/threonine-protein kinase B-raf isoform X1 [K04365; EC 2.7.11.1]
* RAF1 (105477727): RAF proto-oncogene serine/threonine-protein kinase isoform X1 [K04366; EC 2.7.11.1]
* MAP2K1 (105488275): dual specificity mitogen-activated protein kinase kinase 1 [K04368; EC 2.7.12.2]
* MAP2K2 (105485357): dual specificity mitogen-activated protein kinase kinase 2 isoform X1 [K04369; EC 2.7.12.2]
* MAPK1 (105480656): LOW QUALITY PROTEIN: mitogen-activated protein kinase 1 [K04371; EC 2.7.11.24]
* MAPK3 (105482882): mitogen-activated protein kinase 3 [K04371; EC 2.7.11.24]
* ELK1 (105463962): ETS domain-containing protein Elk-1 [K04375]
* MYC (105492792): myc proto-oncogene protein isoform X1 [K04377]
* AXIN2 (105469022): axin-2 isoform X1 [K04385]
* CASP9 (105473212): caspase-9 [K04399; EC 3.4.22.62]
* GADD45B (105485789): growth arrest and DNA damage-inducible protein GADD45 beta [K04402]
* GADD45A (105498437): growth arrest and DNA damage-inducible protein GADD45 alpha [K04402]
* GADD45G (105498812): growth arrest and DNA damage-inducible protein GADD45 gamma [K04402]
* TP53 (105473688): cellular tumor antigen p53 [K04451]
* AKT3 (105474669): RAC-gamma serine/threonine-protein kinase isoform X1 [K04456; EC 2.7.11.1]
* AKT1 (105489842): RAC-alpha serine/threonine-protein kinase [K04456; EC 2.7.11.1]
* AKT2 (105495343): RAC-beta serine/threonine-protein kinase isoform X1 [K04456; EC 2.7.11.1]
* TCF7L1 (105465371): transcription factor 7-like 1 [K04490]
* TCF7L2 (105467983): transcription factor 7-like 2 [K04491]
* LEF1 (105486288): lymphoid enhancer-binding factor 1 [K04492]
* CCND1 (105469727): G1/S-specific cyclin-D1 [K04503]
* ERBB2 (105472243): LOW QUALITY PROTEIN: receptor tyrosine-protein kinase erbB-2 [K05083; EC 2.7.10.1]
* CDH1 (105491370): cadherin-1 isoform X1 [K05689]
* CTNNA2 (105465339): catenin alpha-2 isoform X1 [K05691]
* CTNNA3 (105466141): catenin alpha-3 [K05691]
* CTNNA1 (105467073): catenin alpha-1 isoform X1 [K05691]
* ILK (105488694): integrin-linked protein kinase isoform X1 [K06272; EC 2.7.11.1]
* PDPK1 (105485792): 3-phosphoinositide-dependent protein kinase 1 isoform X3 [K06276; EC 2.7.11.1]
* CDKN1A (105474528): cyclin-dependent kinase inhibitor 1 [K06625]
* KRAS (105492133): GTPase KRas isoform X1 [K07827]
* NRAS (105479146): GTPase NRas [K07828]
* MLH1 (105480174): DNA mismatch repair protein Mlh1 isoform X1 [K08734]
* ARAF (105463916): serine/threonine-protein kinase A-Raf isoform X1 [K08845; EC 2.7.11.1]
* FOXO3 (105492041): forkhead box protein O3 [K09408]
* DDB2 (105471678): DNA damage-binding protein 2 isoform X1 [K10140]
* BAK1 (105474465): bcl-2 homologous antagonist/killer isoform X1 [K14021]
